Pathway: Carbon fixation pathways in prokaryotes - Blautia liquoris
KEGG pathway bliq00720
Organism: Blautia liquoris (Prokaryotes > Bacteria > Clostridia > Blautia)
Genes are placed on KEGG's reference pathway by orthology. The organism may not use every step.
Only part of this genome's gene assignments is listed here.
Class: Metabolism > Energy metabolism

## Reactions
* Acetyl-CoA => Malonyl-CoA. ATP + Acetyl-CoA + HCO3- <=> ADP + Orthophosphate + Malonyl-CoA (R00742, EC 6.4.1.2). Catalysed by acetyl-CoA carboxylase biotin carboxyl carrier protein: accB (INP51_00195).
* Fumarate <=> (S)-Malate. (S)-Malate <=> Fumarate + H2O (R01082, EC 4.2.1.2). Catalysed by fumarate hydratase, class II: fumC (INP51_05660).
* Acetyl-CoA => Pyruvate. 2 Reduced ferredoxin + Acetyl-CoA + CO2 + 2 H+ <=> 2 Oxidized ferredoxin + Pyruvate + CoA (R01196, EC 1.2.7.1, 1.2.7.11). Catalysed by 2-oxoglutarate/2-oxoacid ferredoxin oxidoreductase subunit alpha: vorB (INP51_10075); 2-oxoglutarate/2-oxoacid ferredoxin oxidoreductase subunit beta: INP51_10070; pyruvate-ferredoxin/flavodoxin oxidoreductase: nifJ (INP51_14290).
* Acetyl-CoA => Pyruvate. Pyruvate + CoA + Oxidized flavodoxin <=> Acetyl-CoA + CO2 + Reduced flavodoxin (R10866, EC 1.2.8.1). Catalysed by pyruvate-ferredoxin/flavodoxin oxidoreductase: nifJ.
* Pyruvate => Phosphoenolpyruvate. ATP + Pyruvate + Orthophosphate <=> AMP + Phosphoenolpyruvate + Diphosphate (R00206, EC 2.7.9.1). Catalysed by pyruvate, orthophosphate dikinase: INP51_03975.
* Succinyl-CoA => 2-Oxoglutarate. 2 Reduced ferredoxin + Succinyl-CoA + CO2 + 2 H+ <=> 2 Oxidized ferredoxin + 2-Oxoglutarate + CoA (R01197, EC 1.2.7.11, 1.2.7.3). Catalysed by 2-oxoglutarate/2-oxoacid ferredoxin oxidoreductase subunit alpha: vorB; 2-oxoglutarate/2-oxoacid ferredoxin oxidoreductase subunit beta: INP51_10070.
* Isocitrate => cis-Aconitate. Isocitrate <=> cis-Aconitate + H2O (R01900, EC 4.2.1.3). Catalysed by aconitate hydratase A / 2-methylisocitrate dehydratase: acnA (INP51_02650).
* cis-Aconitate => Citrate. Citrate <=> cis-Aconitate + H2O (R01325, EC 4.2.1.3). Catalysed by aconitate hydratase A / 2-methylisocitrate dehydratase: acnA.
* CO2 => CO. CO + H2O + 2 Oxidized ferredoxin <=> CO2 + 2 Reduced ferredoxin + 2 H+ (R07157, EC 1.2.7.4). Catalysed by anaerobic carbon-monoxide dehydrogenase catalytic subunit: cooS (INP51_05945).
* 5-Methyltetrahydrofolate => Tetrahydrofolate. 5-Methyltetrahydrofolate + Co(I) corrinoid protein + H+ <=> Methyl-Co(III) corrinoid protein + Tetrahydrofolate (R02289, EC 2.1.1.258). Catalysed by 5-methyltetrahydrofolate corrinoid/iron sulfur protein methyltransferase: INP51_05970.
* CO + 5-Methyltetrahydrofolate => Acetyl-CoA + Tetrahydrofolate. Tetrahydrofolate + Acetyl-CoA <=> 5-Methyltetrahydrofolate + CoA + CO (R10243, EC 2.1.1.258, 2.3.1.169). Catalysed by acetyl-CoA synthase: cdhC (INP51_05955); 5-methyltetrahydrofolate corrinoid/iron sulfur protein methyltransferase: INP51_05970.
* Acetyl-CoA <=> Acetyl phosphate. Acetyl-CoA + Orthophosphate <=> CoA + Acetyl phosphate (R00230, EC 2.3.1.8). Catalysed by phosphate acetyltransferase: pta (INP51_05785).

## Modules complete in this genome
* Phosphate acetyltransferase-acetate kinase pathway, acetyl-CoA => acetate (M00579)
